Organism: Verticiella sediminum. Proteins placed by automatic annotation (unreviewed entries).

Sub-pathway: isopentenyl diphosphate from 1-deoxy-D-xylulose 5-phosphate
Step 1 of 6: 1-deoxy-D-xylulose-5-phosphate reductoisomerase (EC 1.1.1.267). Genes: dxr (FOZ76_21105, A0A556AD05)
  2-C-methyl-D-erythritol 4-phosphate + NADP(+) = 1-deoxy-D-xylulose 5-phosphate + NADPH + H(+) [RHEA:13717]
Step 2 of 6: 2-C-methyl-D-erythritol 4-phosphate cytidylyltransferase (EC 2.7.7.60). Genes: ispD (FOZ76_07270, A0A556AVY9)
  2-C-methyl-D-erythritol 4-phosphate + CTP + H(+) = 4-CDP-2-C-methyl-D-erythritol + diphosphate [RHEA:13429]
Step 3 of 6: 4-(cytidine 5'-diphospho)-2-C-methyl-D-erythritol kinase (EC 2.7.1.148). Genes: ispE (FOZ76_01200, A0A556B1I9)
  4-CDP-2-C-methyl-D-erythritol + ATP = 4-CDP-2-C-methyl-D-erythritol 2-phosphate + ADP + H(+) [RHEA:18437]
Step 4 of 6: 2-C-methyl-D-erythritol 2,4-cyclodiphosphate synthase (EC 4.6.1.12). Genes: ispF (FOZ76_07275, A0A556AVX8)
  4-CDP-2-C-methyl-D-erythritol 2-phosphate = 2-C-methyl-D-erythritol 2,4-cyclic diphosphate + CMP [RHEA:23864]
Step 5 of 6: (E)-4-hydroxy-3-methylbut-2-enyl-diphosphate synthase (flavodoxin) (EC 1.17.7.3). Genes: ispG (FOZ76_19315, A0A556ADU2)
  (2E)-4-hydroxy-3-methylbut-2-enyl diphosphate + oxidized [flavodoxin] + H2O + 2 H(+) = 2-C-methyl-D-erythritol 2,4-cyclic diphosphate + reduced [flavodoxin] [RHEA:43604]
Step 6 of 6: 4-hydroxy-3-methylbut-2-enyl diphosphate reductase (EC 1.17.7.4). Genes: ispH (FOZ76_23710, A0A556A8Z9)
  isopentenyl diphosphate + 2 oxidized [2Fe-2S]-[ferredoxin] + H2O = (2E)-4-hydroxy-3-methylbut-2-enyl diphosphate + 2 reduced [2Fe-2S]-[ferredoxin] + 2 H(+) [RHEA:24488]
  dimethylallyl diphosphate + 2 oxidized [2Fe-2S]-[ferredoxin] + H2O = (2E)-4-hydroxy-3-methylbut-2-enyl diphosphate + 2 reduced [2Fe-2S]-[ferredoxin] + 2 H(+) [RHEA:24825]

Pathway: isopentenyl diphosphate biosynthesis via DXP pathway (isoprenoid biosynthesis) in Verticiella sediminum.
